A KEGG organism pathway
Organism: Cyclobacterium marinum (Prokaryotes > Bacteria > Bacteroidota > Cyclobacterium)
Projected from a reference pathway through KEGG orthologs, so not all of it need apply to this organism.

Reaction sequence 1 (genes listed for only part of it)
1. GTP => 2,5-Diamino-6-(5-phospho-D-ribosylamino)pyrimidin-4(3H)-one. GTP + 4 H2O <=> Formate + 2,5-Diamino-6-(5-phospho-D-ribosylamino)pyrimidin-4(3H)-one + 2 Orthophosphate (R00425, EC 3.5.4.25). Catalysed by 3,4-dihydroxy 2-butanone 4-phosphate synthase / GTP cyclohydrolase II: Cycma_3462.
2. 2,5-Diamino-6-(5-phospho-D-ribosylamino)pyrimidin-4(3H)-one => 5-Amino-6-(5'-phosphoribosylamino)uracil. 2,5-Diamino-6-(5-phospho-D-ribosylamino)pyrimidin-4(3H)-one + H2O <=> 5-Amino-6-(5'-phosphoribosylamino)uracil + Ammonia (R03459, EC 3.5.4.26). Catalysed by diaminohydroxyphosphoribosylaminopyrimidine deaminase / 5-amino-6-(5-phosphoribosylamino)uracil reductase: Cycma_1477.
3. 5-Amino-6-(5'-phosphoribosylamino)uracil => 5-Amino-6-(5'-phospho-D-ribitylamino)uracil. 5-Amino-6-(5'-phospho-D-ribitylamino)uracil + NADP+ <=> 5-Amino-6-(5'-phosphoribosylamino)uracil + NADPH + H+ (R03458, EC 1.1.1.193). Catalysed by diaminohydroxyphosphoribosylaminopyrimidine deaminase / 5-amino-6-(5-phosphoribosylamino)uracil reductase: Cycma_1477.
4. 5-Amino-6-(5'-phospho-D-ribitylamino)uracil => 5-Amino-6-(1-D-ribitylamino)uracil. Reaction R07280. No gene is listed for this step.
5. New starting compound: D-Ribulose 5-phosphate => L-3,4-Dihydroxybutan-2-one 4-phosphate. D-Ribulose 5-phosphate <=> L-3,4-Dihydroxybutan-2-one 4-phosphate + Formate (R07281, EC 4.1.99.12). Catalysed by 3,4-dihydroxy 2-butanone 4-phosphate synthase / GTP cyclohydrolase II: Cycma_3462.
6. 5-Amino-6-(1-D-ribitylamino)uracil + L-3,4-Dihydroxybutan-2-one 4-phosphate => 6,7-Dimethyl-8-(D-ribityl)lumazine. 5-Amino-6-(1-D-ribitylamino)uracil + L-3,4-Dihydroxybutan-2-one 4-phosphate <=> 6,7-Dimethyl-8-(D-ribityl)lumazine + 2 H2O + Orthophosphate (R04457, EC 2.5.1.78). Catalysed by 6,7-dimethyl-8-ribityllumazine synthase: Cycma_1128.
7. 6,7-Dimethyl-8-(D-ribityl)lumazine => Riboflavin. 2 6,7-Dimethyl-8-(D-ribityl)lumazine <=> Riboflavin + 5-Amino-6-(1-D-ribitylamino)uracil (R00066, EC 2.5.1.9). Catalysed by riboflavin synthase: Cycma_0632.
8. Riboflavin => FMN. ATP + Riboflavin <=> ADP + FMN (R00549, EC 2.7.1.26). Catalysed by riboflavin kinase / FMN adenylyltransferase: Cycma_4871.
9. FMN => FAD. ATP + FMN <=> Diphosphate + FAD (R00161, EC 2.7.7.2). Catalysed by riboflavin kinase / FMN adenylyltransferase: Cycma_4871.

The pathway described above: Riboflavin metabolism - Cyclobacterium marinum
KEGG pathway cmr00740
Class: Metabolism > Metabolism of cofactors and vitamins
